Benzoate degradation in Pandoraea commovens
Subsystem of 2508289.5 (emmamglass/ProbioticsAndWomensHealth), a genome-scale metabolic model of Pandoraea commovens. It holds 27 reactions and 58 genes.
The model file names no subsystems; reactions are grouped by the subsystem or pathway that their identifiers have in BiGG, VMH, KEGG or MetaCyc, so a group may be only a fragment of its pathway.
The model names genes by KEGG entries, such as pox:MB84_08845. These are probably homologs, not this organism's own genes.

1. 3-hydroxypimeloyl-CoA:NAD+ oxidoreductase, EC 1.1.1.259
   3-Hydroxypimelyl-CoA + NAD <-> 3-Ketopimelyl-CoA + NADH + H+  (cytosol)
   Genes: pox:MB84_08845 or pspu:NA29_14655 or fgu:SD28_06830 or cbw:RR42_s3042

2. dicarboxylate 3oxoacyl-coa thiolase (c7:0), EC 2.3.1.-
   CoA + 3-Ketopimelyl-CoA <-> Acetyl-CoA + Glutaryl-CoA  (cytosol)
   Genes: pox:MB84_08850 or pspu:NA29_08000 or pspu:NA29_01495 or pox:MB84_16670

3. benzoate 1,2-dioxygenase, EC 1.14.12.10
   NADH + O2 + H+ + Benzoate -> cis-1,2-dihydroxybenzoate + NAD  (cytosol)
   Genes: hoh:Hoch_5279

4. rxn03898, EC 1.14.12.10
   NADPH + O2 + H+ + Benzoate -> NADP + cis-1,2-dihydroxybenzoate  (cytosol)
   Genes: hoh:Hoch_5279

5. 4-Carboxymuconolactone carboxy-lyase, EC 4.1.1.44
   4-Carboxymuconolactone + H+ -> CO2 + 3-oxoadipate-enol-lactone  (cytosol)
   Genes: pspu:NA29_22915 or rgi:RGI145_19280 or pspu:NA29_09735 or fad:CDH04_06500 or mye:AB431_21795

6. 4-Carboxymethylbut-3-en-4-olide enol-lactonohydrolase, EC 3.1.1.24
   3-oxoadipate-enol-lactone + H2O <-> 3-Oxoadipate + H+  (cytosol)
   Genes: pox:MB84_09855 or rfr:Rfer_2846 or pfla:Pflav_002440 or bof:FQV39_29930 or rgi:RGI145_19280 or tbh:Tbon_04610 or ccup:BKK81_15645 or pmy:Pmen_1295 or samb:SAM23877_2856 or adt:APT56_18135 or pspu:NA29_06445 or mci:Mesci_6252

7. Succinyl-CoA:3-oxoadipate CoA-transferase, EC 2.8.3.6
   Succinyl-CoA + 3-Oxoadipate <-> 3-Oxoadipyl-CoA + Succinate  (cytosol)
   Genes: pspu:NA29_08010 or pspu:NA29_08005

8. 4-Hydroxy-4-Methyl-2-Oxoglutarate Pyruvate-Lyase (Pyruvate-Forming), EC 4.1.3.17
   Parapyruvate <-> 2 Pyruvate  (cytosol)
   Genes: pox:MB84_05750 or pspu:NA29_21475 or pspu:NA29_21470 or pspu:NA29_21480

9. 4-Carboxy-4-Hydroxy-2-Oxoadipate Oxaloacetate-Lyase (Pyruvate-Forming), EC 4.1.3.17
   4-Carboxy-4-hydroxy-2-oxoadipate <-> Pyruvate + Oxaloacetate  (cytosol)
   Genes: pox:MB84_05750 or pspu:NA29_21475 or pspu:NA29_21470 or pspu:NA29_21480

10. 2-Hydroxy-4-oxobutane-1,2,4-tricarboxylate 2,3-hydro-lyase, EC 4.2.1.83
   4-Carboxy-4-hydroxy-2-oxoadipate <-> 4-Oxalomesaconate + H2O  (cytosol)
   Genes: pspu:NA29_05540

11. rxn07630, EC 5.3.3.10
   4-Oxalomesaconate <-> 4-Carboxy-2-hydroxyhexa-2,4-dienedioate  (cytosol)
   Genes: pspu:NA29_05550

12. 2-Pyrone-4,6-dicarboxylate lactonohydrolase, EC 3.1.1.57
   H2O + 2-Pyrone-4,6-dicarboxylate <-> H+ + 4-Carboxy-2-hydroxyhexa-2,4-dienedioate  (cytosol)
   Genes: pspu:NA29_20840

13. Benzoate:CoA ligase (AMP-forming), EC 6.2.1.25
   ATP + CoA + Benzoate -> Benzoyl-CoA + PPi + AMP + H+  (cytosol)
   Genes: pox:MB84_21990

14. 3-hydroxybenzoate,NADH:oxygen oxidoreductase (6-hydroxylating), EC 1.14.13.24
   3-Hydroxybenzoate + NADH + O2 + H+ -> Gentisate + H2O + NAD  (cytosol)
   Genes: pox:MB84_07885

15. Catechol:oxygen 2,3-oxidoreductase(decyclizing), EC 1.13.11.2
   O2 + Catechol -> 2-Hydroxymuconic semialdehyde + H+  (cytosol)
   Genes: fam:OYT1_ch0909 or rom:EI983_03140 or miz:BAB75_22750

16. 2-Hydroxymuconate semialdehyde:NAD+ 6-oxidoreductase, EC 1.2.1.32, 1.2.1.85
   2-Hydroxymuconic semialdehyde + H2O + NAD <-> 2-Hydroxymuconate + NADH + 2 H+  (cytosol)
   Genes: pspu:NA29_07455 or pspu:NA29_10890

17. 4-oxalocrotonate tautomerase, EC 5.3.2.-, 5.3.2.6
   2-Hydroxymuconate <-> 4-Oxalocrotonate  (cytosol)
   Genes: pox:MB84_00905 or pspu:NA29_15740 or pspu:NA29_22530 or pspu:NA29_12060 or pspu:NA29_23805

18. 4-Oxalocrotonate carboxy-lyase, EC 4.1.1.77
   4-Oxalocrotonate + H+ -> CO2 + Oxopent-4-enoate  (cytosol)
   Genes: pspu:NA29_22520

19. 2,3-dihydroxybenzenesulfonate 2,3-dioxygenase, EC 1.13.11.2
   3-Sulfocatechol + H2O + O2 -> 2 H+ + Sulfite + 2-Hydroxymuconate  (cytosol)
   Genes: fam:OYT1_ch0909 or rom:EI983_03140 or miz:BAB75_22750

20. 2,3-Dihydroxybenzoate:oxygen 3,4-oxidoreductase (decyclizing), EC 1.13.11.14
   2,3-Dihydroxybenzoate + O2 -> 3-Carboxy-2-hydroxymuconate semialdehyde + H+  (cytosol)
   Genes: rdi:CMV14_18655 or pspu:NA29_07510

21. rxn01994
   H+ + 3-Carboxy-2-hydroxymuconate semialdehyde -> CO2 + 2-Hydroxymuconic semialdehyde  (cytosol)
   Genes: pox:MB84_07830

22. (S)-3-Hydroxybutanoyl-CoA:NADP+ oxidoreductase, EC 1.1.1.157
   NADPH + H+ + Acetoacetyl-CoA <-> NADP + (S)-3-Hydroxybutyryl-CoA  (cytosol)
   Genes: pspu:NA29_06170 or pspu:NA29_19080

23. 4-Hydroxybenzoate,Nadph:Oxygen Oxidoreductase (3-Hydroxylating), EC 1.14.13.2, 1.14.13.33
   NADPH + O2 + H+ + 4-Hydroxybenzoate -> H2O + NADP + Protocatechuate  (cytosol)
   Genes: pox:MB84_09865

24. Protocatechuate:oxygen 3,4-oxidoreductase (decyclizing), EC 1.13.11.3
   Protocatechuate + O2 -> 3-Carboxy-cis,cis-muconate + 2 H+  (cytosol)
   Genes: pspu:NA29_22925 or pspu:NA29_22930

25. Benzene-1,2,4-triol:oxygen 1,2-oxidoreductase (decyclizing), EC 1.13.11.37
   O2 + Hydroxyquinol -> 3-Hydroxy-cis,cis-muconate + 2 H+  (cytosol)
   Genes: pspu:NA29_21265

26. 2,5-Dihydro-5-oxofuran-2-acetate lyase (decyclizing), EC 5.5.1.1
   cis,cis-Muconate + H+ <-> (+)-Muconolactone  (cytosol)
   Genes: toy:FO059_13940

27. 2-Carboxy-2,5-dihydro-5-oxofuran-2-acetate lyase (decyclizing), EC 5.5.1.2
   4-Carboxymuconolactone -> H+ + 3-Carboxy-cis,cis-muconate  (cytosol)
   Genes: pspu:NA29_22920